Organism: Shewanella insulae. Proteins placed by automatic annotation (unreviewed entries).

Sub-pathway: KDO(2)-lipid A from CMP-3-deoxy-D-manno-octulosonate and lipid IV(A)
Step 3 of 4: Kdo2-lipid IVA acyltransferase (EC 2.3.1.241). Genes: lpxL (GNT65_14220, A0A6L7I1K0)
  an alpha-Kdo-(2->4)-alpha-Kdo-(2->6)-lipid IVA + a fatty acyl-[ACP] = an alpha-Kdo-(2->4)-alpha-Kdo-(2->6)-(acyl)-lipid IVA + holo-[ACP] [RHEA:69396]
Step 4 of 4: acyl-Kdo2-lipid IVA acyltransferase (EC 2.3.1.243). Genes: lpxM (GNT65_02745, A0A6L7HTV7)
  an alpha-Kdo-(2->4)-alpha-Kdo-(2->6)-(acyl)-lipid IVA + a fatty acyl-[ACP] = an alpha-Kdo-(2->4)-alpha-Kdo-(2->6)-lipid A + holo-[ACP] [RHEA:69400]

Not placed at a step:
Other members. Genes: acpP (GNT65_07735, A0A6L7HZP9)

Pathway: KDO(2)-lipid A biosynthesis (glycolipid biosynthesis) in Shewanella insulae.
